Gut microbiome atlas model msp_1479: Fructose and mannose metabolism
Organism: unclassified Clostridium (metagenomic species pangenome msp_1479)
4 reactions.
The model file names no subsystems; reactions are grouped by the subsystem or pathway that their identifiers have in BiGG, VMH, KEGG or MetaCyc, so a group may be only a fragment of its pathway.

1. GTP:alpha-D-mannose-1-phosphate guanylyltransferase, EC 2.7.7.13
   GTP + D-Mannose1-phosphate <-> PPi + GDP-mannose  (cytosol)

2. ATP:D-fructose-1-phosphate 6-phosphotransferase, EC 2.7.1.56
   ATP + D-fructose-1-phosphate -> ADP + D-fructose-1,6-bisphosphate  (cytosol)

3. ATP:L-rhamnulose 1-phosphotransferase, EC 2.7.1.5
   ATP + L-Rhamnulose <-> ADP + L-Rhamnulose 1-phosphate  (cytosol)

4. ATP:L-fuculose 1-phosphotransferase, EC 2.7.1.51
   ATP + L-Fuculose -> ADP + L-Fuculose1-phosphate  (cytosol)